Carbon fixation in photosynthetic organisms - Flavobacterium psychrophilum CSF259-93
KEGG pathway fpc00710
Organism: Flavobacterium psychrophilum CSF259-93 (Prokaryotes > Bacteria > Bacteroidota > Flavobacterium)
Genes are placed on KEGG's reference pathway by orthology. The organism may not use every step.
Class: Metabolism > Energy metabolism

## Reductive pentose phosphate cycle (Calvin cycle) (module M00165, partly present)
1) CO2 + D-Ribulose 1,5-bisphosphate => 3-Phospho-D-glycerate. Reaction R00024. No gene is listed for this step.
2) 3-Phospho-D-glycerate => 3-Phospho-D-glyceroyl phosphate. ATP + 3-Phospho-D-glycerate <=> ADP + 3-Phospho-D-glyceroyl phosphate (R01512, EC 2.7.2.3). Catalysed by phosphoglycerate kinase: FPSM_00019.
3) 3-Phospho-D-glyceroyl phosphate => D-Glyceraldehyde 3-phosphate. D-Glyceraldehyde 3-phosphate + Orthophosphate + NAD+ <=> 3-Phospho-D-glyceroyl phosphate + NADH + H+ (R01061, EC 1.2.1.12). Catalysed by glyceraldehyde 3-phosphate dehydrogenase (phosphorylating): FPSM_01937, FPSM_01199, FPSM_02127.
4) D-Glyceraldehyde 3-phosphate <=> Glycerone phosphate (R01015, EC 5.3.1.1). Catalysed by triosephosphate isomerase (TIM): FPSM_01900.
5) D-Glyceraldehyde 3-phosphate + Glycerone phosphate => D-Fructose 1,6-bisphosphate. D-Fructose 1,6-bisphosphate <=> Glycerone phosphate + D-Glyceraldehyde 3-phosphate (R01068, EC 4.1.2.13). Catalysed by fructose-bisphosphate aldolase, class II: FPSM_00359.
6) D-Fructose 1,6-bisphosphate => D-Fructose 6-phosphate. D-Fructose 1,6-bisphosphate + H2O <=> D-Fructose 6-phosphate + Orthophosphate (R00762, EC 3.1.3.11). Catalysed by fructose-1,6-bisphosphatase I: FPSM_00334.
7) D-Fructose 6-phosphate + D-Glyceraldehyde 3-phosphate <=> D-Erythrose 4-phosphate + D-Xylulose 5-phosphate (R01067, EC 2.2.1.1). Catalysed by transketolase: FPSM_01638, FPSM_01639.
8) D-Erythrose 4-phosphate + Glycerone phosphate => Sedoheptulose 1,7-bisphosphate. Sedoheptulose 1,7-bisphosphate <=> Glycerone phosphate + D-Erythrose 4-phosphate (R01829, EC 4.1.2.13). Catalysed by fructose-bisphosphate aldolase, class II: FPSM_00359.
9) From the product of step 7: D-Erythrose 4-phosphate + D-Fructose 6-phosphate => Sedoheptulose 7-phosphate + D-Glyceraldehyde 3-phosphate. Sedoheptulose 7-phosphate + D-Glyceraldehyde 3-phosphate <=> D-Erythrose 4-phosphate + D-Fructose 6-phosphate (R08575, EC 2.2.1.2). Catalysed by transaldolase: FPSM_01448.
10) From the product of step 8: Sedoheptulose 1,7-bisphosphate => Sedoheptulose 7-phosphate. Reaction R01845. No gene is listed for this step.
11) Sedoheptulose 7-phosphate + D-Glyceraldehyde 3-phosphate <=> D-Ribose 5-phosphate + D-Xylulose 5-phosphate (R01641, EC 2.2.1.1). Catalysed by transketolase: FPSM_01638, FPSM_01639.
12) D-Ribose 5-phosphate <=> D-Ribulose 5-phosphate (R01056, EC 5.3.1.6). Catalysed by ribose 5-phosphate isomerase B: FPSM_02624.
13) From the product of step 11: D-Xylulose 5-phosphate => D-Ribulose 5-phosphate. D-Ribulose 5-phosphate <=> D-Xylulose 5-phosphate (R01529, EC 5.1.3.1). Catalysed by ribulose-phosphate 3-epimerase: FPSM_00740.
14) D-Ribulose 5-phosphate => D-Ribulose 1,5-bisphosphate. Reaction R01523. No gene is listed for this step.

## Further reactions
- Oxaloacetate => (S)-Malate. (S)-Malate + NAD+ <=> Oxaloacetate + NADH + H+ (R00342, EC 1.1.1.37). Catalysed by malate dehydrogenase: FPSM_01809.
- Oxaloacetate => Phosphoenolpyruvate. ATP + Oxaloacetate <=> ADP + Phosphoenolpyruvate + CO2 (R00341, EC 4.1.1.49). Catalysed by phosphoenolpyruvate carboxykinase (ATP): FPSM_02504.
- (S)-Malate <=> Pyruvate + CO2. (S)-Malate + NADP+ <=> Pyruvate + CO2 + NADPH + H+ (R00216, EC 1.1.1.40). Catalysed by malate dehydrogenase (oxaloacetate-decarboxylating)(NADP+): FPSM_00662.
